# Cationic antimicrobial peptide (CAMP) resistance - Bordetella pseudohinzii
KEGG pathway bpdz01503
Organism: Bordetella pseudohinzii (Prokaryotes > Bacteria > Betaproteobacteria > Bordetella)
Genes are placed on KEGG's reference pathway by orthology. The organism may not use every step.
Class: Human Diseases > Drug resistance: antimicrobial

[Interactions and regulation (reference wiring, genes placed by orthology)]
* BBN53_12875 [phoP] induces expression of BBN53_03425 [pagP].
* BBN53_02990 [acrA] group (BBN53_02990 [acrA], BBN53_08600 [acrA], BBN53_14780 [acrA], BBN53_11525 [acrA]) binds BBN53_02995 [acrB]/BBN53_08605 [acrB]/BBN53_14775 [acrB].
* The complex of BBN53_02990 [acrA] group + BBN53_02995 [acrB]/BBN53_08605 [acrB]/BBN53_14775 [acrB] binds BBN53_02130 [tolC]/BBN53_11550 [tolC].
* BBN53_09090 [lpxA] activates KDO2-lipid A.
* BBN53_02550 [dltD]/BBN53_08040 [dltD] binds BBN53_02555 [dltB].
* BBN53_02545 [dltC] binds D-Alanine.

[Genes]
* BBN53_12875: hypothetical protein [K07660]
* BBN53_03425: phospholipid:lipid A palmitoyltransferase [K12973; EC 2.3.1.251]
* BBN53_04005: N-acetylmuramoyl-L-alanine amidase [K01448; EC 3.5.1.28]
* BBN53_05985: serine peptidase [K04771; EC 3.4.21.107]
* BBN53_00380: thiol:disulfide interchange protein [K03673; EC 1.8.4.15]
* BBN53_02990: efflux transporter periplasmic adaptor subunit [K03585]
* BBN53_08600: efflux transporter periplasmic adaptor subunit [K03585]
* BBN53_14780: efflux transporter periplasmic adaptor subunit [K03585]
* BBN53_11525: efflux transporter periplasmic adaptor subunit [K03585]
* BBN53_02995: multidrug transporter AcrB [K18138]
* BBN53_08605: multidrug efflux RND transporter permease [K18138]
* BBN53_14775: multidrug efflux RND transporter permease subunit [K18138]
* BBN53_02130: hypothetical protein [K12340]
* BBN53_11550: hypothetical protein [K12340]
* BBN53_09090: acyl-[acyl-carrier-protein]--UDP-N-acetylglucosamine O-acyltransferase [K00677; EC 2.3.1.129]
* BBN53_02560: D-alanine--poly(phosphoribitol) ligase [K03367; EC 6.1.1.13]
* BBN53_02555: membrane-bound O-acyltransferase [K03739]
* BBN53_02545: acyl carrier protein [K14188; EC 6.1.1.13]
* BBN53_02550: teichoic acid biosynthesis protein [K03740]
* BBN53_08040: hypothetical protein [K03740]
